Organism: Homo sapiens

Components:
1. GYPB (Glycophorin-B, UniProt P06028)
2. SPN (Leukosialin, UniProt P16150)
3. BZW1 (eIF5-mimic protein 2, UniProt Q7L1Q6)
4. CIP2A (Protein CIP2A, UniProt Q8TCG1)
5. IPO9 (Importin-9, UniProt Q96P70)
6. EIF2B3 (Translation initiation factor eIF2B subunit gamma, UniProt Q9NR50)
7. EIF2B4 (Translation initiation factor eIF2B subunit delta, UniProt Q9UI10)

hu.MAP: huMAP3_08370.1
Evidence: machine learning method evidence used in automatic assertion (ECO:0008004)

Complex: Predicted complex BZW1-CIP2A-EIF2B3-EIF2B4 and others
Complex Portal accession: CPX-24046